Organism: Beta vulgaris subsp. vulgaris
Source: MapMan bin assignment (MapMan store resource 534)

Genes assigned to this bin (1):
- bv2_034510_ifim

MapMan bin: Nucleotide metabolism > purines > extracellular ATP > ATP exporter (ANT1)
Identifier: 6.1.6.1
Parent bin: Nucleotide metabolism > purines > extracellular ATP
